Nutrient uptake > nitrogen assimilation > nitrate uptake system
Tarenaya hassleriana, MapMan bin assignment (PLAZA 5.0)

Identifier: 25.1.2
Parent bin: Nutrient uptake > nitrogen assimilation
Child terms with annotated genes: Nutrient uptake > nitrogen assimilation > nitrate uptake system > nitrate transceptor (NRT1.1) (2); Nutrient uptake > nitrogen assimilation > nitrate uptake system > signalling factor (NRG2) (3); Nutrient uptake > nitrogen assimilation > nitrate uptake system > transcriptional repressor (NIGT) (5); Nutrient uptake > nitrogen assimilation > nitrate uptake system > nitrate-CPK-NLP signalling network (6); Nutrient uptake > nitrogen assimilation > nitrate uptake system > nitrate transporter (NRT2) (6); Nutrient uptake > nitrogen assimilation > nitrate uptake system > regulatory factor (NRT3) (1)

Nutrient uptake > nitrogen assimilation > nitrate uptake system > nitrate transceptor (NRT1.1) (2):
THA.LOC104809463, THA.LOC104823547

Nutrient uptake > nitrogen assimilation > nitrate uptake system > signalling factor (NRG2) (3):
- THA.LOC104802494
- THA.LOC104814065
- THA.LOC104817191

Nutrient uptake > nitrogen assimilation > nitrate uptake system > transcriptional repressor (NIGT) (5):
- THA.LOC104804876
- THA.LOC104805248
- THA.LOC104808201
- THA.LOC104821960
- THA.LOC104825708

Nutrient uptake > nitrogen assimilation > nitrate uptake system > nitrate-CPK-NLP signalling network (6):
THA.LOC104806445, THA.LOC104808324, THA.LOC104809320, THA.LOC104813049, THA.LOC104813866, THA.LOC104815171

Nutrient uptake > nitrogen assimilation > nitrate uptake system > nitrate transporter (NRT2) (6):
- THA.LOC104800587
- THA.LOC104805288
- THA.LOC104810870
- THA.LOC104814823
- THA.LOC104814824
- THA.LOC104815738

Nutrient uptake > nitrogen assimilation > nitrate uptake system > regulatory factor (NRT3) (1):
- THA.LOC104824990
